A KEGG organism pathway
Organism: Ruegeria sp. THAF33 (Prokaryotes > Bacteria > Alphaproteobacteria > Ruegeria)
Projected from a reference pathway through KEGG orthologs, so not all of it need apply to this organism.

[Reactions]
- Homogentisate => 4-Maleylacetoacetate. Homogentisate + Oxygen <=> 4-Maleylacetoacetate (R02519, EC 1.13.11.5). Catalysed by homogentisate 1,2-dioxygenase: hmgA (FIU92_02320).
- 4-Maleylacetoacetate <=> 4-Fumarylacetoacetate (R03181, EC 5.2.1.2). Catalysed by maleylacetoacetate isomerase: nagL (FIU92_02290).
- 4-Fumarylacetoacetate => Fumarate + Acetoacetate. Acetoacetate + Fumarate <=> 4-Fumarylacetoacetate + H2O (R01364, EC 3.7.1.2). Catalysed by fumarylacetoacetase: FIU92_02310.
- Acrylonitrile => Acrylamide. Acrylamide <=> Acrylonitrile + H2O (R05379, EC 4.2.1.84). Catalysed by nitrile hydratase subunit alpha: FIU92_05420; nitrile hydratase subunit beta: FIU92_05425.
- Acrylamide => Acrylic acid. Acrylic acid + Ammonia <=> Acrylamide + H2O (R05551, EC 3.5.1.4). Catalysed by amidase: aam1 (FIU92_04490), aam2 (FIU92_09260), nylA (FIU92_19185).
- 3-Vinylcatechol => 2-Hydroxy-6-oxoocta-2,4,7-trienoate. 3-Vinylcatechol + Oxygen <=> 2-Hydroxy-6-oxoocta-2,4,7-trienoate (R05404, EC 1.13.11.2). Catalysed by catechol 2,3-dioxygenase: catE (FIU92_10300).
- Phenylacetonitrile => 2-Phenylacetamide. Phenylacetonitrile + H2O <=> 2-Phenylacetamide (R07854, EC 4.2.1.84). Catalysed by nitrile hydratase subunit alpha: FIU92_05420; nitrile hydratase subunit beta: FIU92_05425.
- 2-Phenylacetamide => Phenylacetic acid. 2-Phenylacetamide + H2O <=> Phenylacetic acid + Ammonia (R02540, EC 3.5.1.4). Catalysed by amidase: aam1, aam2, nylA.

The pathway described above: Styrene degradation - Ruegeria sp. THAF33
KEGG pathway rut00643
Class: Metabolism > Xenobiotics biodegradation and metabolism
